One subsystem of EMBL GEMs Brevefilum fermentans, a genome-scale metabolic model of Brevefilum fermentans: 3 reactions and 3 genes.
The model file names no subsystems; reactions are grouped by the subsystem or pathway that their identifiers have in BiGG, VMH, KEGG or MetaCyc, so a group may be only a fragment of its pathway.

- H2O + Cellobiose -> 2 D-Glucose in the cytosol. Beta-glucosidase (EC 3.2.1.74), encoded by WP_087862837.1.
- H2O + Maltose -> 2 D-Glucose in the cytosol. Alpha glucosidase (EC 3.2.1.20), encoded by WP_087861691.1 or WP_087862011.1.
- Maltose + Phosphate -> D-Glucose + Beta D Glucose 1 phosphate in the cytosol. Maltose phosphorylase (EC 2.4.1.8), no gene assigned.

Subsystem: Starch and sucrose metabolism